(R)-mevalonate biosynthesis in Aspergillus campestris IBT 28561

Class: Metabolic intermediate biosynthesis. Proteins placed by automatic annotation (unreviewed entries).

Sub-pathway: (R)-mevalonate from acetyl-CoA
Step 3 of 3: hydroxymethylglutaryl-CoA reductase (NADPH) (EC 1.1.1.34). Genes: P168DRAFT_316459 (A0A2I1D995)
  (R)-mevalonate + 2 NADP(+) + CoA = (3S)-3-hydroxy-3-methylglutaryl-CoA + 2 NADPH + 2 H(+) [RHEA:15989]
